Organism: Methylophaga lonarensis MPL. Proteins placed by automatic annotation (unreviewed entries).

Member: chorismate lyase (EC 4.1.3.40). Genes: ubiC (MPL1_03745, M7NY09)
  chorismate = 4-hydroxybenzoate + pyruvate [RHEA:16505]
Member: 4-hydroxybenzoate polyprenyltransferase (EC 2.5.1.39). Genes: ubiA (MPL1_03740, M7P2G8)
  all-trans-octaprenyl diphosphate + 4-hydroxybenzoate = 4-hydroxy-3-(all-trans-octaprenyl)benzoate + diphosphate [RHEA:27782]
Member: 2-methoxy-6-polyprenyl-1,4-benzoquinol methylase (EC 2.1.1.201); demethylmenaquinone methyltransferase (EC 2.1.1.163). Genes: ubiE (MPL1_06034, M7P169)
  a 2-methoxy-6-(all-trans-polyprenyl)benzene-1,4-diol + S-adenosyl-L-methionine = a 5-methoxy-2-methyl-3-(all-trans-polyprenyl)benzene-1,4-diol + S-adenosyl-L-homocysteine + H(+) [RHEA:28286]
  a 2-demethylmenaquinol + S-adenosyl-L-methionine = a menaquinol + S-adenosyl-L-homocysteine + H(+) [RHEA:42640]
Member: 4-hydroxy-3-polyprenylbenzoate decarboxylase (EC 4.1.1.98). Genes: ubiD (MPL1_03378, M7PIK7)
  a 4-hydroxy-3-(all-trans-polyprenyl)benzoate + H(+) = a 2-(all-trans-polyprenyl)phenol + CO2 [RHEA:41680]
Member: 3-demethylubiquinol 3-O-methyltransferase (EC 2.1.1.64); 2-polyprenyl-6-hydroxyphenol methylase (EC 2.1.1.222). Genes: ubiG (MPL1_09400, M7PFE3)
  a 3-demethylubiquinol + S-adenosyl-L-methionine = a ubiquinol + S-adenosyl-L-homocysteine + H(+) [RHEA:44380]
  a 3-(all-trans-polyprenyl)benzene-1,2-diol + S-adenosyl-L-methionine = a 2-methoxy-6-(all-trans-polyprenyl)phenol + S-adenosyl-L-homocysteine + H(+) [RHEA:31411]
Member: 3-demethoxyubiquinol 3-hydroxylase (EC 1.14.99.60). Genes: coq7 (MPL1_10612, M7NUD1)
  a 5-methoxy-2-methyl-3-(all-trans-polyprenyl)benzene-1,4-diol + AH2 + O2 = a 3-demethylubiquinol + A + H2O [RHEA:50908]
Other members. Genes: ubiB (MPL1_06044, M7NWU6), ubiJ (MPL1_06039, M7P1A0), MPL1_01333 (M7PJN5), ubiK (MPL1_02658, M7PTV2), MPL1_01328 (M7PUH2)

Pathway: ubiquinone biosynthesis (cofactor biosynthesis) in Methylophaga lonarensis MPL.
